Benzoate Catabolism Pathway (benABCD Operon Activation) (SMP0536929)

Organism: Dialister invisus DSM 15470
Category: Metabolite Pathway / Metabolic
Propagated by homology from SMP0290488

Summary:
The benzoate catabolism pathway is a key metabolic pathway that allows bacteria to utilize benzoate as a carbon source and involves the conversion of benzoate into intermediates that can enter the citric acid cycle. The benABCD operon responsible contains 4 genes benA, benB, benC, benD. The operon is activated by the benM gene which encodes for a transcriptional regulator and is outside of this operon. This operon is activated in the presence of benzoate, which binds to the transcriptional regulator, enhancing its ability to bind the promoter and facilitate RNA polymerase recruitment, thus initiating transcription. benA encodes benzoate 1,2-dioxygenase alpha subunit, which is part of the enzyme complex that catalyzes the initial dioxygenation of benzoate to form catechol which enters the catechil ortho-cleavage pathway and eventually feeds the TCA cycle. benB encodes benzoate 1,2-dioxygenase beta subunit, which works in conjunction with BenA to catalyze the same reaction. benC encodes a reductase that reduces NAD to NADH which is required in the BenAB complex for the dioxygenation reaction to form dihydrodiol. benD encodes cis-1,2-dihydroxycyclohexa-3,5-diene-1-carboxylate dehydrogenase, which converts the intermediate product (dihydrodiol) into catechol. Additionally, the operon is influenced by benK and benP which are also outside of the operon and encode for membrane transporters involved in the uptake of benzoate into the cell.

Proteins:
RpoA

Genes in the diagram:
rpoA, truB, GCWU000321_00863, hslU, GCWU000321_01904, GCWU000321_01132, GCWU000321_00384, GCWU000321_01409, GCWU000321_00021, fabG, valS

Compounds and other labels in the diagram:
Benzoic acid; Carbon dioxide; Carboxylate; Catechol; cis,cis-Muconic acid; Hydrogen Ion; NAD; NADH; Oxidized ferredoxin; Oxygen; Promoter; Reduced ferredoxin